RNA polymerase in Fervidicoccus fontis Kam940

Genome GCF_000258425.1 (Crenarchaeota); 10 of 16 orthologous groups present.

- RpoA, DNA-directed RNA polymerase, alpha subunit/40 kD subunit (COG0202): FFONT_RS02275 (WP_014557603.1, 281 aa)
- RpoB, DNA-directed RNA polymerase, beta subunit/140 kD subunit (COG0085): FFONT_RS02955 (WP_014557741.1, 1141 aa)
- RpoC, DNA-directed RNA polymerase, beta' subunit/160 kD subunit (COG0086): FFONT_RS02945 (WP_014557739.1, 409 aa), FFONT_RS02950 (WP_014557740.1, 882 aa)
- RpoF, DNA-directed RNA polymerase, subunit F (COG1460): FFONT_RS05500 (WP_014558246.1, 108 aa)
- RpoZ, DNA-directed RNA polymerase, subunit K/omega (COG1758): FFONT_RS04915 (WP_014558130.1, 98 aa)
- RPB5, DNA-directed RNA polymerase, subunit H, RpoH/RPB5 (COG2012): FFONT_RS02960 (WP_014557742.1, 81 aa)
- RPB7, DNA-directed RNA polymerase, subunit E'/Rpb7 (COG1095): FFONT_RS02170 (WP_148683535.1, 175 aa)
- RPB9, DNA-directed RNA polymerase, subunit M/Transcription elongation factor TFIIS (COG1594): FFONT_RS02140 (WP_148683534.1, 97 aa), FFONT_RS05440 (WP_014558233.1, 104 aa)
- RPB11, DNA-directed RNA polymerase, subunit L/RPAC2 (COG1761): FFONT_RS05450 (WP_228009417.1, 96 aa)
- RPC10, DNA-directed RNA polymerase, subunit RPC12/RpoP, contains C4-type Zn-finger (COG1996): FFONT_RS00980 (WP_211206240.1, 59 aa)
Not found in this genome: RpoD (COG0568), RpoE (COG1595), RpoE (COG3343), RpoEps (COG5503), RpoN (COG1508), FliA (COG1191)
